Pentose phosphate pathway - Peptoniphilus genitalis
KEGG pathway pgk00030
Organism: Peptoniphilus genitalis (Prokaryotes > Bacteria > other Bacillota > Peptoniphilus)
The steps and any description are KEGG's general ones. This genome's genes are matched to them by orthology.
Only part of this genome's gene assignments is listed here.
Class: Metabolism > Carbohydrate metabolism

[Pentose phosphate pathway, non-oxidative phase, fructose-6P => ribose-5P (module M00007, complete in this genome)]
(1) D-Fructose 6-phosphate + D-Glyceraldehyde 3-phosphate <=> D-Erythrose 4-phosphate + D-Xylulose 5-phosphate (R01067, EC 2.2.1.1). Catalysed by transketolase: tkt (M9426_04065).
(2) D-Erythrose 4-phosphate + D-Fructose 6-phosphate <=> Sedoheptulose 7-phosphate + D-Glyceraldehyde 3-phosphate. Sedoheptulose 7-phosphate + D-Glyceraldehyde 3-phosphate <=> D-Erythrose 4-phosphate + D-Fructose 6-phosphate (R08575, EC 2.2.1.2). Catalysed by transaldolase: fsa (M9426_00120).
(3) Sedoheptulose 7-phosphate + D-Glyceraldehyde 3-phosphate <=> D-Ribose 5-phosphate + D-Xylulose 5-phosphate (R01641, EC 2.2.1.1). Catalysed by transketolase: tkt.
(4) D-Xylulose 5-phosphate <=> D-Ribulose 5-phosphate. D-Ribulose 5-phosphate <=> D-Xylulose 5-phosphate (R01529, EC 5.1.3.1). Catalysed by ribulose-phosphate 3-epimerase: rpe (M9426_08490).
(5) D-Ribulose 5-phosphate <=> D-Ribose 5-phosphate. D-Ribose 5-phosphate <=> D-Ribulose 5-phosphate (R01056, EC 5.3.1.6). Catalysed by ribose 5-phosphate isomerase B: rpiB (M9426_02555).

[Further reactions]
* D-Fructose 6-phosphate => D-Fructose 1,6-bisphosphate. ATP + D-Fructose 6-phosphate <=> ADP + D-Fructose 1,6-bisphosphate (R00756, EC 2.7.1.11). Catalysed by 6-phosphofructokinase 1: M9426_07125.
* D-Fructose 1,6-bisphosphate => D-Fructose 6-phosphate. D-Fructose 1,6-bisphosphate + H2O <=> D-Fructose 6-phosphate + Orthophosphate (R00762, EC 3.1.3.11). Catalysed by fructose-1,6-bisphosphatase II: glpX (M9426_00125).
* 2-Deoxy-D-ribose 5-phosphate <=> D-Glyceraldehyde 3-phosphate. 2-Deoxy-D-ribose 5-phosphate <=> D-Glyceraldehyde 3-phosphate + Acetaldehyde (R01066, EC 4.1.2.4). Catalysed by deoxyribose-phosphate aldolase: deoC (M9426_00045).

[Modules complete in this genome]
* Pentose phosphate pathway, non-oxidative phase, fructose-6P => ribose-5P (M00007)
